Organism: Terracoccus luteus. Proteins placed by automatic annotation (unreviewed entries).

Member: molybdopterin molybdotransferase (EC 2.10.1.1). Genes: DFJ68_2232 (A0A495XXX2), DFJ68_3297 (A0A495Y2A1)
  adenylyl-molybdopterin + molybdate = Mo-molybdopterin + AMP + H(+) [RHEA:35047]
Member: GTP 3',8-cyclase (EC 4.1.99.22). Genes: moaA (DFJ68_1531, A0A495XY60)
  GTP + AH2 + S-adenosyl-L-methionine = (8S)-3',8-cyclo-7,8-dihydroguanosine 5'-triphosphate + 5'-deoxyadenosine + L-methionine + A + H(+) [RHEA:49576]
Other members. Genes: DFJ68_2230 (A0A495XW34), DFJ68_2231 (A0A495XW35)

Pathway: molybdopterin biosynthesis (cofactor biosynthesis) in Terracoccus luteus.
